Phosphatidylethanolamine biosynthesis in Stenotrophomonas beteli

Class: Phospholipid metabolism. Proteins placed by automatic annotation (unreviewed entries).

Sub-pathway: phosphatidylethanolamine from CDP-diacylglycerol
Step 2 of 2: phosphatidylserine decarboxylase (EC 4.1.1.65). Genes: psd (ARC23_03955, A0A0R0BJE1)
  a 1,2-diacyl-sn-glycero-3-phospho-L-serine + H(+) = a 1,2-diacyl-sn-glycero-3-phosphoethanolamine + CO2 [RHEA:20828]
